Tyrosine metabolism - Paragemmobacter aquarius
KEGG pathway geh00350
Organism: Paragemmobacter aquarius (Prokaryotes > Bacteria > Alphaproteobacteria > Paragemmobacter)
Genes are placed on KEGG's reference pathway by orthology. The organism may not use every step.
Class: Metabolism > Amino acid metabolism

[Reactions]
L-Tyrosine <=> 3-(4-Hydroxyphenyl)pyruvate. L-Tyrosine + 2-Oxoglutarate <=> 3-(4-Hydroxyphenyl)pyruvate + L-Glutamate (R00734, EC 2.6.1.1, 2.6.1.9). Catalysed by aspartate aminotransferase: HYN69_11780; aspartate aminotransferase: HYN69_01645; histidinol-phosphate aminotransferase: HYN69_07265, HYN69_16045.
3,4-Dihydroxy-L-phenylalanine => Dopamine. 3,4-Dihydroxy-L-phenylalanine <=> Dopamine + CO2 (R02080, EC 4.1.1.28). Catalysed by aromatic-L-amino-acid/L-tryptophan decarboxylase: HYN69_08015.
L-Tyrosine => Tyramine. L-Tyrosine <=> Tyramine + CO2 (R00736, EC 4.1.1.28). Catalysed by aromatic-L-amino-acid/L-tryptophan decarboxylase: HYN69_08015.
3-Fumarylpyruvate => Pyruvate + Fumarate. 3-Fumarylpyruvate + H2O <=> Fumarate + Pyruvate (R01085, EC 3.7.1.20). Catalysed by fumarylpyruvate hydrolase: HYN69_13270.
2,4-Dihydroxyhept-2-enedioate => Succinate semialdehyde. Succinate semialdehyde + Pyruvate <=> 2,4-Dihydroxyhept-2-enedioate (R01647, EC 4.1.2.52). Catalysed by 4-hydroxy-2-oxoheptanedioate aldolase: HYN69_11885.
Succinate semialdehyde => Succinate. Succinate semialdehyde + NAD+ + H2O <=> Succinate + NADH + H+ (R00713, EC 1.2.1.16). Catalysed by succinate-semialdehyde dehydrogenase / glutarate-semialdehyde dehydrogenase: HYN69_02440.
Succinate semialdehyde => Succinate. Succinate semialdehyde + NADP+ + H2O <=> Succinate + NADPH + H+ (R00714, EC 1.2.1.16, 1.2.1.79). Catalysed by succinate-semialdehyde dehydrogenase / glutarate-semialdehyde dehydrogenase: HYN69_02440.
3,4-Dihydroxyphenylethyleneglycol <=> 3,4-Dihydroxymandelaldehyde. 3,4-Dihydroxyphenylethyleneglycol + NAD+ <=> 3,4-Dihydroxymandelaldehyde + NADH + H+ (R04880, EC 1.1.1.1). Catalysed by S-(hydroxymethyl)glutathione dehydrogenase / alcohol dehydrogenase: HYN69_01075.
